Pyridoxal 5'-phosphate salvage in Micromonospora arida

Class: Cofactor metabolism. Proteins placed by automatic annotation (unreviewed entries).

Sub-pathway: pyridoxal 5'-phosphate from pyridoxine 5'-phosphate
Step 1 of 1: pyridoxal 5'-phosphate synthase (EC 1.4.3.5). Genes: pdxH (DLJ58_22855, A0A3N9XJT4)
  pyridoxine 5'-phosphate + O2 = pyridoxal 5'-phosphate + H2O2 [RHEA:15149]
  pyridoxamine 5'-phosphate + O2 + H2O = pyridoxal 5'-phosphate + H2O2 + NH4(+) [RHEA:15817]
